RNA processing > organelle machinery > pre-mRNA splicing > mitochondrial RNA splicing > group-II intron splicing > splicing factor (mCSF)
Spirodela polyrhiza, MapMan bin assignment (PLAZA 5.0)

Identifier: 16.11.4.2.1.8
Parent bin: RNA processing > organelle machinery > pre-mRNA splicing > mitochondrial RNA splicing > group-II intron splicing

Genes assigned to this bin (2):
- Spipo7G0017600
- Spipo15G0004900
